Organism: Marinospirillum alkaliphilum DSM 21637. Proteins placed by automatic annotation (unreviewed entries).

Sub-pathway: pyridoxal 5'-phosphate from pyridoxine 5'-phosphate
Step 1 of 1: pyridoxal 5'-phosphate synthase (EC 1.4.3.5). Genes: pdxH (SAMN02745752_01903, A0A1K1XLB0)
  pyridoxine 5'-phosphate + O2 = pyridoxal 5'-phosphate + H2O2 [RHEA:15149]
  pyridoxamine 5'-phosphate + O2 + H2O = pyridoxal 5'-phosphate + H2O2 + NH4(+) [RHEA:15817]

Pathway: pyridoxal 5'-phosphate salvage (cofactor metabolism) in Marinospirillum alkaliphilum DSM 21637.
